Pentose phosphate pathway in Mariniradius saccharolyticus AK6
Subsystem of EMBL GEMs Mariniradius saccharolyticus AK6, a genome-scale metabolic model of Mariniradius saccharolyticus AK6. It holds 11 reactions and 11 genes.
The model file names no subsystems; reactions are grouped by the subsystem or pathway that their identifiers have in BiGG, VMH, KEGG or MetaCyc, so a group may be only a fragment of its pathway.

1. 2-dehydro-3-deoxy-phosphogluconate aldolase (EDA), EC 4.1.2.55
   2-Dehydro-3-deoxy-D-gluconate 6-phosphate => Glyceraldehyde 3-phosphate + Pyruvate  (cytosol)
   Genes: WP_008625823.1

2. Transaldolase (TALA), EC 2.2.1.2
   Glyceraldehyde 3-phosphate + Sedoheptulose 7-phosphate <=> D-Erythrose 4-phosphate + D-Fructose 6-phosphate  (cytosol)
   Genes: WP_008623728.1

3. Sedoheptulose 1,7-bisphosphate D-glyceraldehyde-3-phosphate-lyase (FBA3), EC 4.1.2.13
   Sedoheptulose 1,7-bisphosphate <=> Dihydroxyacetone phosphate + D-Erythrose 4-phosphate  (cytosol)
   Genes: WP_008630875.1

4. Transketolase (TKT2), EC 2.2.1.1
   D-Erythrose 4-phosphate + D-Xylulose 5-phosphate <=> D-Fructose 6-phosphate + Glyceraldehyde 3-phosphate  (cytosol)
   Genes: WP_008625746.1 and WP_008625747.1

5. Transketolase (TKT1), EC 2.2.1.1
   Alpha-D-Ribose 5-phosphate + D-Xylulose 5-phosphate <=> Glyceraldehyde 3-phosphate + Sedoheptulose 7-phosphate  (cytosol)
   Genes: WP_008625746.1 and WP_008625747.1

6. Phosphofructokinase (s7p) (PFK_3), EC 2.7.1.11
   ATP + Sedoheptulose 7-phosphate => ADP + H+ + Sedoheptulose 1,7-bisphosphate  (cytosol)
   Genes: WP_008626687.1 or WP_008630499.1

7. Glucose 6-phosphate dehydrogenase (G6PDH2r), EC 1.1.1.49
   D-Glucose 6-phosphate + NADP+ <=> 6-phospho-D-glucono-1,5-lactone + H+ + NADPH  (cytosol)

8. 6-phosphogluconolactonase (PGL), EC 3.1.1.31
   6-phospho-D-glucono-1,5-lactone + H2O => 6-Phospho-D-gluconate + H+  (cytosol)
   Genes: WP_008623182.1

9. Phosphogluconate dehydrogenase (GND), EC 1.1.1.44
   6-Phospho-D-gluconate + NADP+ => CO2 + NADPH + D-Ribulose 5-phosphate  (cytosol)
   Genes: WP_040479980.1

10. Ribulose 5-phosphate 3-epimerase (RPE), EC 5.1.3.1
   D-Ribulose 5-phosphate <=> D-Xylulose 5-phosphate  (cytosol)
   Genes: WP_008625966.1

11. Ribose-5-phosphate isomerase (RPI), EC 5.3.1.6
   Alpha-D-Ribose 5-phosphate <=> D-Ribulose 5-phosphate  (cytosol)
   Genes: WP_008627864.1

Genes: WP_008625823.1, WP_008630875.1, WP_040479980.1, WP_008626687.1, WP_008630499.1, WP_008623182.1, WP_008625966.1, WP_008627864.1, WP_008623728.1, WP_008625746.1, WP_008625747.1